One subsystem of EMBL GEMs Thalassobacter stenotrophicus CECT 5294, a genome-scale metabolic model of Thalassobacter stenotrophicus CECT 5294: 19 reactions and 23 genes.
The model file names no subsystems; reactions are grouped by the subsystem or pathway that their identifiers have in BiGG, VMH, KEGG or MetaCyc, so a group may be only a fragment of its pathway.

reaction | equation | compartment | EC | gene rule | PMID
3-hydroxyisobutyryl-CoA hydrolase | H2O + (S)-3-Hydroxyisobutyryl-CoA -> CoA + H+ + 3-Hydroxy-2-methylpropanoate | cytosol | 3.1.2.4 | WP_038003361.1 or WP_058122916.1 | -
3-hydroxyisobutyrate dehydrogenase | NAD+ + 3-Hydroxy-2-methylpropanoate -> H+ + NADH + (S)-Methylmalonate semialdehyde | cytosol | 1.1.1.35 | WP_058122166.1 or WP_058123393.1 | -
Acetolactate synthase | H+ + 2 Pyruvate -> (S)-2-Acetolactate + CO2 | cytosol | 2.2.1.6 | WP_038003233.1 or (WP_038003253.1 and WP_072936711.1) | -
Ketol-acid reductoisomerase (2,3-dihydroxy-3-methylbutanoate) | (R)-2,3-Dihydroxy-3-methylbutanoate + NADP+ <-> (S)-2-Acetolactate + H+ + NADPH | cytosol | 1.1.1.86 | WP_038002451.1 | -
Acyl CoA dehydrogenase  isobutyryl CoA | O2 + 2 Isobutyryl-CoA -> 2 H2O + 2 2-Methylprop-2-enoyl-CoA | cytosol | 1.3.99.2 | WP_058122777.1 | -
Dihydroxy-acid dehydratase (2,3-dihydroxy-3-methylbutanoate) | (R)-2,3-Dihydroxy-3-methylbutanoate -> 3-Methyl-2-oxobutanoate + H2O | cytosol | 4.2.1.9 | WP_058122145.1 or WP_058122869.1 or WP_058122966.1 | -
2-isopropylmalate synthase | 3-Methyl-2-oxobutanoate + Acetyl-CoA + H2O -> 3-Carboxy-3-hydroxy-4-methylpentanoate + CoA + H+ | cytosol | 2.3.3.13 | WP_038004481.1 or WP_058123856.1 | -
2-isopropylmalate hydratase | 2-Isopropylmaleate + H2O <-> 3-Carboxy-3-hydroxy-4-methylpentanoate | cytosol | 4.2.1.33 | WP_038006306.1 or (WP_038006249.1 and WP_038006306.1) | -
Valine transaminase | 2-Oxoglutarate + L-Valine <-> 3-Methyl-2-oxobutanoate + L-Glutamate | cytosol | 2.6.1.6 | WP_038005977.1 or WP_058122860.1 | -
Isoleucine transaminase | 2-Oxoglutarate + L-Isoleucine <-> (S)-3-Methyl-2-oxopentanoate + L-Glutamate | cytosol | 2.6.1.42 | WP_038005977.1 | -
Leucine transaminase | 2-Oxoglutarate + L-Leucine <-> 4-Methyl-2-oxopentanoate + L-Glutamate | cytosol | 2.6.1.67 | WP_058122860.1 | -
Leucine transaminase (irreversible) | 4-Methyl-2-oxopentanoate + L-Glutamate -> 2-Oxoglutarate + L-Leucine | cytosol | 2.6.1.67 | WP_038005977.1 | -
3-isopropylmalate dehydrogenase | 3-Carboxy-2-hydroxy-4-methylpentanoate + NAD+ -> 3-Carboxy-4-methyl-2-oxopentanoate + H+ + NADH | cytosol | 1.1.1.85 | WP_038006241.1 or WP_058124057.1 | -
2-Oxo-4-methyl-3-carboxypentanoate decarboxylation | 3-Carboxy-4-methyl-2-oxopentanoate + H+ -> 4-Methyl-2-oxopentanoate + CO2 | cytosol | 1.1.1.85 | WP_058124057.1 (can also be spontaneous) | -
3-isopropylmalate dehydratase | 3-Carboxy-2-hydroxy-4-methylpentanoate <-> 2-Isopropylmaleate + H2O | cytosol | 4.2.1.33 | WP_038006306.1 or (WP_038006249.1 and WP_038006306.1) | -
L-threonine deaminase | L-Threonine -> 2-Oxobutanoate + Ammonium | cytosol | 4.3.1.19 | WP_058122863.1 or WP_058123337.1 or WP_058124384.1 | -
2-aceto-2-hydroxybutanoate synthase | 2-Oxobutanoate + H+ + Pyruvate -> (S)-2-Aceto-2-hydroxybutanoate + CO2 | cytosol | 2.2.1.6 | WP_038003253.1 and WP_072936711.1 | -
Ketol-acid reductoisomerase (2-Acetolactate) | (S)-2-Aceto-2-hydroxybutanoate + H+ + NADPH <-> (R)-2,3-Dihydroxy-3-methylpentanoate + NADP+ | cytosol | 1.1.1.86 | WP_038002451.1 | -
Dihydroxy-acid dehydratase (2,3-dihydroxy-3-methylpentanoate) | (R)-2,3-Dihydroxy-3-methylpentanoate -> (S)-3-Methyl-2-oxopentanoate + H2O | cytosol | 4.2.1.9 | WP_058122145.1 or WP_058122869.1 or WP_058122966.1 | -

Genes: WP_038003361.1, WP_058122916.1, WP_038003253.1, WP_072936711.1, WP_038003233.1, WP_058122777.1, WP_058122145.1, WP_058122869.1, WP_058122966.1, WP_058122166.1, WP_058123393.1, WP_038005977.1, WP_038006241.1, WP_058124057.1, WP_038006306.1, WP_038006249.1, WP_038004481.1, WP_058123856.1, WP_038002451.1, WP_058122860.1, WP_058122863.1, WP_058123337.1, WP_058124384.1

Subsystem: Valine, leucine, and isoleucine metabolism